Organism: Arachis hypogaea

Inferred computationally, by protein orthology, from the curated rice pathway; names of forms and residue numbers follow that pathway's proteins.

Steps (the source gives no order; links and order are inferred where one step's product is used by another):

(1) beta-carotene [plastid stroma]->9-cis-beta-carotene [plastid stroma]
Reaction: beta-carotene => 9-cis-beta-carotene
Compartment: plastid stroma
Catalysed by: Homologues of D27, cis-trans isomerase activity (EC 5.2)
Where:
  Homologues of D27 = any of LOC112737455, LOC112754504, arahy.Tifrunner.gnm2.ann2.Ah12g113400, LOC112805375
Next: step 2

(2) 9-cis-beta-carotene [plastid stroma]->9-cis-10'-apo-beta-carotenal [plastid stroma]
Reaction: 9-cis-beta-carotene + O2 => 9-cis-10'-apo-beta-carotenal + beta-ionone
Compartment: plastid stroma
Catalysed by: Homologues of CCD7 (D17/HDT1), oxidoreductase activity, acting on single donors with incorporation of molecular oxygen, incorporation of two atoms of oxygen (EC 1.13.11)
Where:
  Homologues of CCD7 (D17/HDT1) = any of arahy.Tifrunner.gnm2.ann2.Ah06g358800, LOC112755301
Next: step 3

(3) 9-cis-10'-apo-beta-carotenal [plastid stroma]->(2E,4E,6E)-7-hydroxy-4-methylhepta-2,4,6-trienal [plastid stroma]
Reaction: 9-cis-10'-apo-beta-carotenal + 2 O2 => (2E,4E,6E)-7-hydroxy-4-methylhepta-2,4,6-trienal + carlactone
Compartment: plastid stroma
Catalysed by: Homologues of CCD8 (LOC_Os01g54270), oxidoreductase activity, acting on single donors with incorporation of molecular oxygen, incorporation of two atoms of oxygen (EC 1.13.11)
Where:
  Homologues of CCD8 (LOC_Os01g54270) = any of LOC112716107, arahy.Tifrunner.gnm2.ann2.Ah20g376600

(4) carlactone [cytosol]->strigolactone [cytosol]
Reaction: carlactone => strigolactone
Compartment: cytosol
Catalysed by: Homologues of MAX1-like (LOC_Os02g12890), oxidoreductase activity, acting on paired donors, with incorporation or reduction of molecular oxygen, NAD(P)H as one donor, and incorporation of one atom of oxygen (EC 1.14.13)
Where:
  Homologues of MAX1-like (LOC_Os02g12890) = any of LOC112697653, LOC112765001, LOC112755898, LOC112706361

Genes (12): LOC112697653, LOC112706361, LOC112716107, LOC112737455, LOC112754504, LOC112755301, LOC112755898, LOC112765001, LOC112805375, arahy.Tifrunner.gnm2.ann2.Ah06g358800, arahy.Tifrunner.gnm2.ann2.Ah12g113400, arahy.Tifrunner.gnm2.ann2.Ah20g376600

Pathway: Strigolactone biosynthesis
Plant Reactome R-AHY-5367729; GO: strigolactone biosynthetic process (GO:1901601)

Parent pathway: Hormone signaling, transport, and metabolism; Strigolactone signaling